MapMan bin: RNA biosynthesis > RNA polymerase II-dependent transcription > transcription co-activation > TFIId complex > component TAF11
Species: Selaginella moellendorffii
Database: MapMan bin assignment (PLAZA 5.0)
Identifier: 15.3.4.2.7
Parent bin: RNA biosynthesis > RNA polymerase II-dependent transcription > transcription co-activation > TFIId complex

Genes assigned to this bin (1):
- SMO115G0310
